Pathway: Phosphonate and phosphinate metabolism - Flagellimonas sp. CMM7
KEGG pathway flb00440
Organism: Flagellimonas sp. CMM7 (Prokaryotes > Bacteria > Bacteroidota > Flagellimonas)
Derived from the reference map by orthology, which does not show that the pathway is active here.
Class: Metabolism > Metabolism of other amino acids

Reactions
- alpha-D-Ribose 1,2-cyclic phosphate 5-phosphate => D-Ribose 1,5-bisphosphate. alpha-D-Ribose 1,2-cyclic phosphate 5-phosphate + H2O <=> D-Ribose 1,5-bisphosphate (R10205, EC 3.1.4.55). Catalysed by phosphoribosyl 1,2-cyclic phosphate phosphodiesterase: LV704_19020.
- N-Monomethyl-2-aminoethylphosphonate => Phosphonoacetaldehyde. N-Monomethyl-2-aminoethylphosphonate + Oxygen + H2O <=> Phosphonoacetaldehyde + Methylamine + Hydrogen peroxide (R13384, EC 1.5.3.27). Catalysed by 2-(methylaminoethyl)phosphonate oxidase: LV704_09005.
- (1R)-(2-Amino-1-hydroxyethyl)phosphonate => Phosphonoacetaldehyde. (1R)-(2-Amino-1-hydroxyethyl)phosphonate <=> Phosphonoacetaldehyde + Ammonia (R13195, EC 4.3.1.33). Catalysed by (R)-1-hydroxy-2-aminoethylphosphonate ammonia-lyase: LV704_09035.
- 2-Aminoethylphosphonate => Phosphonoacetaldehyde. 2-Aminoethylphosphonate + Oxygen + H2O <=> Phosphonoacetaldehyde + Ammonia + Hydrogen peroxide (R13389, EC 1.5.3.27). Catalysed by 2-(methylaminoethyl)phosphonate oxidase: LV704_09005.
